A KEGG organism pathway
Organism: Mycolicibacterium neoaurum NRRL B-3805 (Prokaryotes > Bacteria > Actinomycetota > Mycolicibacterium)
Derived from the reference map by orthology, which does not show that the pathway is active here.

## Interactions and regulation (reference wiring, genes placed by orthology)
- Key: -> activation, -| inhibition, => induced expression, =| repressed expression, --- binding, -+- dissociation, ..> indirect effect, -/- lost interaction, ... state change.
- MyAD_02935 [nagZ] -| MyAD_15485 [blaI] (indirect effect)
- MyAD_15485 [blaI] =| MyAD_11415 [penP]
- MyAD_11415 [penP] -| beta-Lactam antibiotics
- beta-Lactam antibiotics -| MyAD_17460 [ftsI]
- beta-Lactam antibiotics -> MyAD_15490 [blaR1]
- MyAD_15490 [blaR1] -| MyAD_15485 [blaI]

## Genes
- MyAD_02935: beta-glucosidase [K01207; EC 3.2.1.52]
- MyAD_15490: Zn-dependent protease with chaperone function [K02172]
- MyAD_15485: transcriptional regulator [K02171]
- MyAD_11415: beta-lactamase [K17836; EC 3.5.2.6]
- MyAD_17460: cell division protein FtsI [K03587; EC 3.4.16.4]

Name of this pathway: beta-Lactam resistance - Mycolicibacterium neoaurum NRRL B-3805
KEGG pathway myn01501
Class: Human Diseases > Drug resistance: antimicrobial

The beta-lactam antibiotics are the most widely used group of antibiotics, which exert their effect by interfering with the structural crosslinking of peptidoglycans in bacterial cell walls. Over the past decades, a rapid increase in the number of beta-lactam-resistant clinical isolates is observed. Bacterial resistance to beta-lactam antibiotics can be achieved by any of the following strategies: producing inactivating enzymes called beta-lactamases, altering the beta-lactam targets of penicillin-binding proteins (PBPs), reducing transport of beta-lactams into the periplasmic space via changes in porins, and using the mechanisms for exclusion of beta-lactams by way of efflux pumps. Resistance may result from intrinsic properties of organisms, through gene mutations, and through plasmid- and transposon-specified genes.

## Modules complete in this genome
- beta-Lactam resistance, Bla system (M00627)
